A KEGG organism pathway
Organism: Hippocampus comes (tiger tail seahorse) (Eukaryotes > Animals > Fishes > other Teleostei)
The steps and any description are KEGG's general ones. This genome's genes are matched to them by orthology.

Reaction sequence 1
(1) trans,trans-Farnesyl diphosphate => Presqualene diphosphate. 2 trans,trans-Farnesyl diphosphate <=> Diphosphate + Presqualene diphosphate (R00702, EC 2.5.1.21). Catalysed by farnesyl-diphosphate farnesyltransferase: fdft1 (109516774).
(2) Presqualene diphosphate => Squalene. Presqualene diphosphate + NADPH + H+ <=> Diphosphate + Squalene + NADP+ (R02872, EC 2.5.1.21). Catalysed by farnesyl-diphosphate farnesyltransferase: fdft1.
(3) Squalene => (S)-2,3-Epoxysqualene. Squalene + Oxygen + [Reduced NADPH---hemoprotein reductase] <=> (S)-2,3-Epoxysqualene + [Oxidized NADPH---hemoprotein reductase] + H2O (R02874, EC 1.14.14.17). Catalysed by squalene monooxygenase: sqlea (109507068).
(4) (S)-2,3-Epoxysqualene <=> Lanosterol (R03199, EC 5.4.99.7). Catalysed by lanosterol synthase: lss (109517560).
(5) Lanosterol => 4,4-Dimethyl-5alpha-cholesta-8,14,24-trien-3beta-ol. Lanosterol + 3 [Reduced NADPH---hemoprotein reductase] + 3 Oxygen <=> 4,4-Dimethyl-5alpha-cholesta-8,14,24-trien-3beta-ol + Formate + 3 [Oxidized NADPH---hemoprotein reductase] + 4 H2O (R05640, EC 1.14.14.154). Catalysed by sterol 14alpha-demethylase: cyp51a1 (109512012).
(6) 4,4-Dimethyl-5alpha-cholesta-8,14,24-trien-3beta-ol => 14-Demethyllanosterol. 14-Demethyllanosterol + NADP+ <=> 4,4-Dimethyl-5alpha-cholesta-8,14,24-trien-3beta-ol + NADPH + H+ (R05639, EC 1.3.1.70). Catalysed by Delta14-sterol reductase: tm7sf2 (109508767); Delta14-sterol reductase (lamin-B receptor): lbr (109524925).
(7) 14-Demethyllanosterol => 4alpha-Methylzymosterol-4-carboxylate. 14-Demethyllanosterol + 6 Ferrocytochrome b5 + 3 Oxygen + 6 H+ <=> 4alpha-Methylzymosterol-4-carboxylate + 6 Ferricytochrome b5 + 4 H2O (R07509, EC 1.14.18.9). Catalysed by methylsterol monooxygenase: msmo1 (109511157).
(8) 4alpha-Methylzymosterol-4-carboxylate => 3-Keto-4-methylzymosterol. 4alpha-Methylzymosterol-4-carboxylate + NADP+ <=> 3-Keto-4-methylzymosterol + NADPH + H+ + CO2 (R07494, EC 1.1.1.170). Catalysed by sterol-4alpha-carboxylate 3-dehydrogenase (decarboxylating): nsdhl (109515829).
(9) 3-Keto-4-methylzymosterol => 4alpha-Methylzymosterol. 3-Keto-4-methylzymosterol + NADPH + H+ <=> 4alpha-Methylzymosterol + NADP+ (R07495, EC 1.1.1.270). Catalysed by 17beta-estradiol 17-dehydrogenase / 3beta-hydroxysteroid 3-dehydrogenase: 109521129, 109532086.
(10) 4alpha-Methylzymosterol => 4alpha-Carboxy-5alpha-cholesta-8,24-dien-3beta-ol. 4alpha-Methylzymosterol + 6 Ferrocytochrome b5 + 3 Oxygen + 6 H+ <=> 4alpha-Carboxy-5alpha-cholesta-8,24-dien-3beta-ol + 6 Ferricytochrome b5 + 4 H2O (R12403, EC 1.14.18.9). Catalysed by methylsterol monooxygenase: msmo1.
(11) 4alpha-Carboxy-5alpha-cholesta-8,24-dien-3beta-ol => Zymosterone. 4alpha-Carboxy-5alpha-cholesta-8,24-dien-3beta-ol + NADP+ <=> Zymosterone + NADPH + H+ + CO2 (R12404, EC 1.1.1.170). Catalysed by sterol-4alpha-carboxylate 3-dehydrogenase (decarboxylating): nsdhl.
(12) Zymosterone => Zymosterol. Zymosterone + NADPH + H+ <=> Zymosterol + NADP+ (R12405, EC 1.1.1.270). Catalysed by 17beta-estradiol 17-dehydrogenase / 3beta-hydroxysteroid 3-dehydrogenase: 109521129, 109532086.
(13) Zymosterol <=> 5alpha-Cholest-8-en-3beta-ol. Zymosterol + NADPH + H+ <=> 5alpha-Cholest-8-en-3beta-ol + NADP+ (R07498, EC 1.3.1.72). Catalysed by Delta24-sterol reductase: dhcr24 (109532187).
(14) 5alpha-Cholest-8-en-3beta-ol => Lathosterol. Lathosterol <=> 5alpha-Cholest-8-en-3beta-ol (R03353, EC 5.3.3.5). Catalysed by cholestenol Delta-isomerase: ebp (109528242).
(15) Lathosterol => 7-Dehydrocholesterol. Lathosterol + 2 Ferrocytochrome b5 + Oxygen + 2 H+ <=> 7-Dehydrocholesterol + 2 Ferricytochrome b5 + 2 H2O (R07215, EC 1.14.19.20). Catalysed by Delta7-sterol 5-desaturase: sc5d (109515690), 109526775.
(16) 7-Dehydrocholesterol => Cholesterol. Cholesterol + NAD+ <=> 7-Dehydrocholesterol + NADH + H+ (R01451, EC 1.3.1.21). Catalysed by 7-dehydrocholesterol reductase: dhcr7 (109524562). Alternatively: Cholesterol + NADP+ <=> 7-Dehydrocholesterol + NADPH + H+ (R01456, EC 1.3.1.21). Catalysed by 7-dehydrocholesterol reductase: dhcr7.

Reaction sequence 2
(1) 7-Dehydrocholesterol => Vitamin D3. 7-Dehydrocholesterol + hn <=> Vitamin D3 (R03311). Non-enzymatic.
(2) Vitamin D3 => Calcidiol. Calcidiol + [Oxidized NADPH---hemoprotein reductase] + H2O <=> Vitamin D3 + [Reduced NADPH---hemoprotein reductase] + Oxygen (R03611, EC 1.14.14.24). Catalysed by vitamin D 25-hydroxylase: cyp2r1 (109525712).
(3) Calcidiol => Calcitriol. Calcidiol + 2 Reduced adrenal ferredoxin + 2 H+ + Oxygen <=> Calcitriol + Oxidized adrenal ferredoxin + H2O (R03610, EC 1.14.15.18). Catalysed by calcidiol 1-monooxygenase (25-hydroxyvitamin D3 1alpha-hydroxylase): cyp27b1 (109522134).

Further reactions
  Obtusifoliol => 4alpha-Methyl-5alpha-ergosta-8,14,24(28)-trien-3beta-ol. Obtusifoliol + 3 [Reduced NADPH---hemoprotein reductase] + 3 Oxygen <=> 4alpha-Methyl-5alpha-ergosta-8,14,24(28)-trien-3beta-ol + Formate + 3 [Oxidized NADPH---hemoprotein reductase] + 4 H2O (R05731, EC 1.14.14.154). Catalysed by sterol 14alpha-demethylase: cyp51a1.
  4alpha-Methyl-5alpha-ergosta-8,14,24(28)-trien-3beta-ol => 4alpha-Methylfecosterol. 4alpha-Methyl-5alpha-ergosta-8,14,24(28)-trien-3beta-ol + NADPH + H+ <=> 4alpha-Methylfecosterol + NADP+ (R07483, EC 1.3.1.70). Catalysed by Delta14-sterol reductase: tm7sf2.
  4alpha-Methylfecosterol <=> 24-Methylenelophenol (R07484, EC 5.3.3.5). Catalysed by cholestenol Delta-isomerase: ebp.
  Delta7-Avenasterol => 5-Dehydroavenasterol. Delta7-Avenasterol + 2 Ferrocytochrome b5 + Oxygen + 2 H+ <=> 5-Dehydroavenasterol + 2 Ferricytochrome b5 + 2 H2O (R07486, EC 1.14.19.20). Catalysed by Delta7-sterol 5-desaturase: sc5d, 109526775.
  5-Dehydroavenasterol <=> Isofucosterol (R07487, EC 1.3.1.21). Catalysed by 7-dehydrocholesterol reductase: dhcr7.
  Isofucosterol => beta-Sitosterol. Isofucosterol + NADPH + H+ <=> beta-Sitosterol + NADP+ (R07488, EC 1.3.1.-). Catalysed by Delta24-sterol reductase: dhcr24.
  Episterol => 5-Dehydroepisterol. Episterol + 2 Ferrocytochrome b5 + Oxygen + 2 H+ <=> 5-Dehydroepisterol + 2 Ferricytochrome b5 + 2 H2O (R07491, EC 1.14.19.20). Catalysed by Delta7-sterol 5-desaturase: sc5d, 109526775.
  5-Dehydroepisterol <=> 24-Methylenecholesterol (R07492, EC 1.3.1.21). Catalysed by 7-dehydrocholesterol reductase: dhcr7.
  24-Methylenecholesterol => Campesterol. 24-Methylenecholesterol + NADPH + H+ <=> Campesterol + NADP+ (R07493, EC 1.3.1.-). Catalysed by Delta24-sterol reductase: dhcr24.
  Episterol => 5,7,24(28)-Ergostatrienol. Episterol + 2 Ferrocytochrome b5 + Oxygen + 2 H+ <=> 5,7,24(28)-Ergostatrienol + 2 Ferricytochrome b5 + 2 H2O (R07505). Catalysed by Delta7-sterol 5-desaturase: sc5d, 109526775.
  24-Methylenecholesterol => 24-epi-Campesterol. 24-Methylenecholesterol + NADPH + H+ <=> 24-epi-Campesterol + NADP+ (R11096, EC 1.3.1.-). Catalysed by Delta24-sterol reductase: dhcr24.
  Lanosterol <=> 24,25-Dihydrolanosterol. Lanosterol + NADPH + H+ <=> 24,25-Dihydrolanosterol + NADP+ (R03689, EC 1.3.1.72). Catalysed by Delta24-sterol reductase: dhcr24.
  Lanosterol => 4,4-Dimethyl-5alpha-cholesta-8,14,24-trien-3beta-ol. Lanosterol + 6 Reduced ferredoxin + 6 H+ + 3 Oxygen <=> 4,4-Dimethyl-5alpha-cholesta-8,14,24-trien-3beta-ol + Formate + 6 Oxidized ferredoxin + 4 H2O (R12323, EC 1.14.15.36). Catalysed by sterol 14alpha-demethylase: cyp51a1.
  14-Demethyllanosterol <=> 4,4-Dimethyl-5alpha-cholesta-8-en-3beta-ol. 14-Demethyllanosterol + NADPH + H+ <=> 4,4-Dimethyl-5alpha-cholesta-8-en-3beta-ol + NADP+ (R07499, EC 1.3.1.72). Catalysed by Delta24-sterol reductase: dhcr24.
  Zymosterol <=> 5alpha-Cholesta-7,24-dien-3beta-ol (R04804, EC 5.3.3.5). Catalysed by cholestenol Delta-isomerase: ebp.
  7-Dehydrodesmosterol <=> 7-Dehydrocholesterol. 7-Dehydrodesmosterol + NADPH + H+ <=> 7-Dehydrocholesterol + NADP+ (R07507, EC 1.3.1.72). Catalysed by Delta24-sterol reductase: dhcr24.
  Lathosterol <=> 5alpha-Cholesta-7,24-dien-3beta-ol. Lathosterol + NADP+ <=> 5alpha-Cholesta-7,24-dien-3beta-ol + NADPH + H+ (R05703, EC 1.3.1.72). Catalysed by Delta24-sterol reductase: dhcr24.
  Cholesterol <=> Desmosterol. Cholesterol + NADP+ <=> Desmosterol + H+ + NADPH (R01457, EC 1.3.1.72). Catalysed by Delta24-sterol reductase: dhcr24.
  Cholesterol <=> Cholesterol ester. Acyl-CoA + Cholesterol <=> CoA + Cholesterol ester (R01461, EC 2.3.1.26). Catalysed by sterol O-acyltransferase: soat2 (109510620), soat1 (109532427).
  Cholesterol ester => Cholesterol. Cholesterol ester + H2O <=> Cholesterol + Fatty acid (R01462, EC 3.1.1.13). Catalysed by lysosomal acid lipase/cholesteryl ester hydrolase: lipf (109526521); bile salt-stimulated lipase: 109521647, 109525147, cel.2 (109530059).
  Calcidiol => Secalciferol. Calcidiol + 2 Reduced adrenal ferredoxin + 2 H+ + Oxygen <=> Secalciferol + 2 Oxidized adrenal ferredoxin + H2O (R09516, EC 1.14.15.16). Catalysed by vitamin D3 24-hydroxylase: cyp24a1 (109507475).
  Calcitriol => Calcitetrol. Calcitriol + 2 Reduced adrenal ferredoxin + 2 H+ + Oxygen <=> Calcitetrol + 2 Oxidized adrenal ferredoxin + H2O (R09515, EC 1.14.15.16). Catalysed by vitamin D3 24-hydroxylase: cyp24a1.

The pathway described above: Steroid biosynthesis - Hippocampus comes (tiger tail seahorse)
KEGG pathway hcq00100
Class: Metabolism > Lipid metabolism

Modules complete in this genome
  Cholecalciferol biosynthesis (M00103)
  Cholesterol biosynthesis, FPP => cholesterol (M00101)
